Protein glycosylation in Haloarcula quadrata

Class: Protein modification. Proteins placed by automatic annotation (unreviewed entries).

Other members. Genes: BDK61_0120 (A0A495R0N1), BDK61_1573 (A0A495R4S9), BDK61_3507 (A0A495R9Q6)
